Organism: Vallitalea pronyensis. Proteins placed by automatic annotation (unreviewed entries).

Member: dTDP-4-dehydrorhamnose 3,5-epimerase (EC 5.1.3.13). Genes: rfbC (HZI73_21885, A0A8J8MNR4)
  dTDP-4-dehydro-6-deoxy-alpha-D-glucose = dTDP-4-dehydro-beta-L-rhamnose [RHEA:16969]
Other members. Genes: rfbD (HZI73_21895, A0A8J8MNK5), HZI73_21145 (A0A8J8SIP3)

Pathway: dTDP-L-rhamnose biosynthesis (carbohydrate biosynthesis) in Vallitalea pronyensis.
